One subsystem of AGORA2 Prevotella disiens FB035 09AN, a genome-scale metabolic model of Prevotella disiens FB035 09AN, version 2.01: 7 reactions and 7 genes.
Reactions are grouped by the subsystem they have in other AGORA2 strains.

1. S-adenosylhomocysteine nucleosidase reversible, EC 3.2.2.9
   S-Adenosyl-L-homocysteine + H2O ⇌ Adenine + S-Ribosyl-L-homocysteine  (cytoplasm)
   Genes: g.3459.peg.2731 and g.3459.peg.2731

2. S-ribosylhomocysteine cleavage enzyme, EC 4.4.1.21
   S-Ribosyl-L-homocysteine → 4,5-dihydroxy-2,3-pentanedione + L-homocysteine  (cytoplasm)
   Genes: g.3459.peg.2426

3. cystathionine b-lyase, EC 4.4.1.8
   L-cystathionine + H2O → L-homocysteine + Ammonium + Pyruvate  (cytoplasm)
   Genes: 866771.4.1152_12.peg

4. L-methionine-S-oxide reductase, reversible, EC 1.8.4.13, 1.8.4.14
   L-Methionine Sulfoxide + Reduced thioredoxin ⇌ H2O + L-methionine + Oxidized thioredoxin  (cytoplasm)
   Genes: g.3459.peg.814

5. Methionine Adenosyltransferase, EC 2.5.1.6
   ATP + H2O + L-methionine → S-Adenosyl-L-methionine + phosphate + Diphosphate  (cytoplasm)
   Genes: g.3459.peg.2085

6. Serine acetyltransferase (EC 2.3.1.30)
   Acetyl-CoA + L-serine → O-Acetyl-L-serine + CoA  (cytoplasm)
   Genes: 866771.4.248_4.peg

7. L-Serine Ammonia-Lyase Ec:4.3.1.17
   L-serine → Ammonium + Pyruvate  (cytoplasm)
   Genes: g.3459.peg.1261

Genes: g.3459.peg.2731, 866771.4.1152_12.peg, g.3459.peg.2085, g.3459.peg.814, g.3459.peg.2426, 866771.4.248_4.peg, g.3459.peg.1261

Subsystem: Methionine and cysteine metabolism